Mycolic acid biosynthesis in Actinotalea ferrariae CF5-4

Class: Lipid metabolism. Proteins placed by automatic annotation (unreviewed entries).

Member: enoyl-[acyl-carrier-protein] reductase (NADH) (EC 1.3.1.9). Genes: N866_12440 (A0A021VLS7), N866_03590 (A0A021VPF8)
  a 2,3-saturated acyl-[ACP] + NAD(+) = a (2E)-enoyl-[ACP] + NADH + H(+) [RHEA:10240]
